A KEGG organism pathway
Organism: Gordonia polyisoprenivorans (Prokaryotes > Bacteria > Actinomycetota > Gordonia)
The steps and any description are KEGG's general ones. This genome's genes are matched to them by orthology.

Reaction sequence 1 (genes listed for only part of it)
1) Phenylacetic acid => Phenylacetyl-CoA. ATP + Phenylacetic acid + CoA <=> AMP + Diphosphate + Phenylacetyl-CoA (R02539, EC 6.2.1.30). Catalysed by phenylacetate-CoA ligase: paaF (GPOL_c41640).
2) Phenylacetyl-CoA => 2-(1,2-Epoxy-1,2-dihydrophenyl)acetyl-CoA. Phenylacetyl-CoA + Oxygen + NADPH + H+ <=> 2-(1,2-Epoxy-1,2-dihydrophenyl)acetyl-CoA + H2O + NADP+ (R09838, EC 1.14.13.149). Catalysed by ring-1,2-phenylacetyl-CoA epoxidase subunit PaaA: GPOL_c41690; ring-1,2-phenylacetyl-CoA epoxidase subunit PaaB: GPOL_c41680; ring-1,2-phenylacetyl-CoA epoxidase subunit PaaC: GPOL_c41670; ring-1,2-phenylacetyl-CoA epoxidase subunit PaaD: GPOL_c41660; ring-1,2-phenylacetyl-CoA epoxidase subunit PaaE: GPOL_c41650.
3) 2-(1,2-Epoxy-1,2-dihydrophenyl)acetyl-CoA <=> 2-Oxepin-2(3H)-ylideneacetyl-CoA (R09837, EC 5.3.3.18). Catalysed by 2-(1,2-epoxy-1,2-dihydrophenyl)acetyl-CoA isomerase: GPOL_c29800, GPOL_c41700.
4) 2-Oxepin-2(3H)-ylideneacetyl-CoA => 3-Oxo-5,6-dehydrosuberyl-CoA semialdehyde. 2-Oxepin-2(3H)-ylideneacetyl-CoA + H2O <=> 3-Oxo-5,6-dehydrosuberyl-CoA semialdehyde (R09836, EC 3.3.2.12). Catalysed by oxepin-CoA hydrolase / 3-oxo-5,6-dehydrosuberyl-CoA semialdehyde dehydrogenase: paaN (GPOL_c41740).
5) 3-Oxo-5,6-dehydrosuberyl-CoA semialdehyde => 3-Oxo-5,6-dehydrosuberyl-CoA. 3-Oxo-5,6-dehydrosuberyl-CoA semialdehyde + NADP+ + H2O <=> 3-Oxo-5,6-dehydrosuberyl-CoA + NADPH + H+ (R09820, EC 1.2.1.91). Catalysed by oxepin-CoA hydrolase / 3-oxo-5,6-dehydrosuberyl-CoA semialdehyde dehydrogenase: paaN.
6) 3-Oxo-5,6-dehydrosuberyl-CoA => 5-Carboxy-2-pentenoyl-CoA. 3-Oxo-5,6-dehydrosuberyl-CoA + CoA <=> 5-Carboxy-2-pentenoyl-CoA + Acetyl-CoA (R09839, EC 2.3.1.223). Catalysed by 2-(1,2-epoxy-1,2-dihydrophenyl)acetyl-CoA isomerase: GPOL_c29800, GPOL_c41700.
7) 5-Carboxy-2-pentenoyl-CoA => (3S)-3-Hydroxyadipyl-CoA. 5-Carboxy-2-pentenoyl-CoA + H2O <=> (3S)-3-Hydroxyadipyl-CoA (R06942, EC 4.2.1.17). Catalysed by enoyl-CoA hydratase: GPOL_c30630, GPOL_c46770.
8) (3S)-3-Hydroxyadipyl-CoA => 3-Oxoadipyl-CoA. (3S)-3-Hydroxyadipyl-CoA + NAD+ <=> 3-Oxoadipyl-CoA + NADH + H+ (R06941, EC 1.1.1.157). Catalysed by 3-hydroxybutyryl-CoA dehydrogenase: GPOL_c09390, hbd (GPOL_c24710), GPOL_c41710.
9) 3-Oxoadipyl-CoA => Succinyl-CoA. Reaction R00829. No gene is listed for this step.

Further reactions
- trans-Cinnamate => cis-3-(3-Carboxyethenyl)-3,5-cyclohexadiene-1,2-diol. trans-Cinnamate + Oxygen + NADH + H+ <=> cis-3-(3-Carboxyethenyl)-3,5-cyclohexadiene-1,2-diol + NAD+ (R06783, EC 1.14.12.19). Catalysed by 3-phenylpropionate/trans-cinnamate dioxygenase ferredoxin reductase component: GPOL_c02210, GPOL_c08470, GPOL_c48190.
- 2-Hydroxy-2,4-pentadienoate => 4-Hydroxy-2-oxopentanoate. 2-Hydroxy-2,4-pentadienoate + H2O <=> 4-Hydroxy-2-oxopentanoate (R02601, EC 4.2.1.80). Catalysed by 2-keto-4-pentenoate hydratase: GPOL_c41190.
- 4-Hydroxy-2-oxopentanoate => Acetaldehyde. Acetaldehyde + Pyruvate <=> 4-Hydroxy-2-oxopentanoate (R00750, EC 4.1.3.39). Catalysed by 4-hydroxy 2-oxovalerate aldolase: hsaF (GPOL_c41170).
- Acetaldehyde <=> Acetyl-CoA. Acetaldehyde + CoA + NAD+ <=> Acetyl-CoA + NADH + H+ (R00228, EC 1.2.1.10). Catalysed by acetaldehyde dehydrogenase: hsaG (GPOL_c41180).
- Phenylpropanoate => cis-3-(Carboxy-ethyl)-3,5-cyclo-hexadiene-1,2-diol. Phenylpropanoate + Oxygen + NADH + H+ <=> cis-3-(Carboxy-ethyl)-3,5-cyclo-hexadiene-1,2-diol + NAD+ (R06782, EC 1.14.12.19). Catalysed by 3-phenylpropionate/trans-cinnamate dioxygenase ferredoxin reductase component: GPOL_c02210, GPOL_c08470, GPOL_c48190.
- Phenylacetyl-CoA => Phenylacetic acid. Phenylacetyl-CoA + H2O <=> Phenylacetic acid + CoA (R09840, EC 3.1.2.-). Catalysed by acyl-CoA thioesterase: paaD (GPOL_c41760).
- Phenylpyruvate <=> L-Phenylalanine. L-Phenylalanine + 2-Oxoglutarate <=> Phenylpyruvate + L-Glutamate (R00694, EC 2.6.1.9). Catalysed by histidinol-phosphate aminotransferase: GPOL_c23280, hisC1 (GPOL_c27170), hisC2 (GPOL_c28570), GPOL_c44600, GPOL_c47740.
- Phenylacetaldehyde <=> Phenylacetic acid. Phenylacetaldehyde + NAD+ + H2O <=> Phenylacetic acid + NADH + H+ (R02536, EC 1.2.1.39). Catalysed by phenylacetaldehyde dehydrogenase: GPOL_c36840.
- 2-Phenylacetamide => Phenylacetic acid. 2-Phenylacetamide + H2O <=> Phenylacetic acid + Ammonia (R02540, EC 3.5.1.4). Catalysed by amidase: amdA1 (GPOL_c06970), GPOL_c08660, amdA2 (GPOL_c26750), amiE (GPOL_c29370), GPOL_c43780.
- L-Phenylalanine => 2-Phenylacetamide. L-Phenylalanine + Oxygen <=> 2-Phenylacetamide + CO2 (R00698, EC 1.11.1.21). Catalysed by catalase-peroxidase: GPOL_174p01220.
- Phenethylamine <=> Phenylacetaldehyde. Phenethylamine + Oxygen + H2O <=> Phenylacetaldehyde + Ammonia + Hydrogen peroxide (R02613, EC 1.4.3.21, 1.4.3.4). Catalysed by monoamine oxidase: GPOL_c18690; primary-amine oxidase: GPOL_c04840, GPOL_c10670, GPOL_c33260.

Compounds on the reference map, across all species
Pyruvate; Acetyl-CoA; Succinate; L-Phenylalanine; L-Tyrosine; Acetaldehyde; Succinyl-CoA; Fumarate; Phenylpyruvate; trans-Cinnamate; Benzoyl-CoA; Phenylacetyl-CoA; 2-Hydroxy-2,4-pentadienoate; Phenylacetaldehyde; 4-Hydroxyphenylacetate; 3-(2-Hydroxyphenyl)propanoate; trans-2-Hydroxycinnamate; alpha-Oxo-benzeneacetic acid; 3-Oxoadipyl-CoA; D-Phenylalanine; 2-Phenylacetamide; 2-Hydroxy-3-phenylpropenoate; N-Acetyl-L-phenylalanine; 4-Hydroxy-2-oxopentanoate; 3-(2,3-Dihydroxyphenyl)propanoate; Phenylacetylglutamine; 2-Hydroxy-6-oxonona-2,4-diene-1,9-dioate; Phenethylamine; 3-Hydroxyphenylacetate; Phenylacetylglycine; Phenyllactate; Phenylpropanoate; 2-Hydroxyphenylacetate; Phenylethyl alcohol; 2,6-Dihydroxyphenylacetate; Phenylacetic acid; 3-(3-Hydroxyphenyl)propanoic acid; cis-3-(Carboxy-ethyl)-3,5-cyclo-hexadiene-1,2-diol; trans-3-Hydroxycinnamate; cis-3-(3-Carboxyethenyl)-3,5-cyclohexadiene-1,2-diol; trans-2,3-Dihydroxycinnamate; 2-Hydroxy-6-ketononatrienedioate; 5-Carboxy-2-pentenoyl-CoA; (3S)-3-Hydroxyadipyl-CoA; Phenylglyoxylyl-CoA; 3-Oxo-5,6-dehydrosuberyl-CoA; 3-Oxo-5,6-dehydrosuberyl-CoA semialdehyde; 2-Oxepin-2(3H)-ylideneacetyl-CoA; 2-(1,2-Epoxy-1,2-dihydrophenyl)acetyl-CoA; Polyporic acid; Ascocorynin

This pathway is Phenylalanine metabolism - Gordonia polyisoprenivorans.
KEGG pathway gpo00360
Class: Metabolism > Amino acid metabolism

Related pathways
- Glycolysis / Gluconeogenesis; Citrate cycle (TCA cycle); Tyrosine metabolism; Benzoate degradation; Phenylalanine, tyrosine and tryptophan biosynthesis; Styrene degradation
